# Drug metabolism - other enzymes - Streptococcus nasisuis ZY1909104
KEGG pathway snas00983
Organism: Streptococcus nasisuis ZY1909104
Projected from a reference pathway through KEGG orthologs, so not all of it need apply to this organism.
Only part of this genome's gene assignments is listed here.
Class: Metabolism > Xenobiotics biodegradation and metabolism

[Reactions]
- 5-Fluorouridine => 5-Fluorouridine monophosphate. 5-Fluorouridine + ATP <=> 5-Fluorouridine monophosphate + ADP (R08232, EC 2.7.1.48). Catalysed by uridine kinase: udk (AB1F57_10465).
- 6-Methylmercaptopurine => 6-Methylthiopurine 5'-monophosphate ribonucleotide. 6-Methylmercaptopurine + 5-Phospho-alpha-D-ribose 1-diphosphate <=> 6-Methylthiopurine 5'-monophosphate ribonucleotide + Diphosphate (R08238, EC 2.4.2.8). Catalysed by hypoxanthine phosphoribosyltransferase: hpt (AB1F57_00070).
- Mercaptopurine (INN) => 6-Thioinosine-5'-monophosphate. 6-Mercaptopurine + 5-Phospho-alpha-D-ribose 1-diphosphate <=> 6-Thioinosine-5'-monophosphate + Diphosphate (R08237, EC 2.4.2.8). Catalysed by hypoxanthine phosphoribosyltransferase: hpt.
- 6-Thioxanthine 5'-monophosphate => 6-Thioguanosine monophosphate. 6-Thioxanthine 5'-monophosphate + ATP + L-Glutamine + H2O <=> 6-Thioguanosine monophosphate + AMP + Diphosphate + L-Glutamate (R08244, EC 6.3.5.2). Catalysed by GMP synthase (glutamine-hydrolysing): guaA (AB1F57_07865).
- Tioguanine (INN) => 6-Thioguanosine monophosphate. Thioguanine + 5-Phospho-alpha-D-ribose 1-diphosphate <=> 6-Thioguanosine monophosphate + Diphosphate (R08245, EC 2.4.2.8). Catalysed by hypoxanthine phosphoribosyltransferase: hpt.
